Organism: Homo sapiens

Predicted complexes listed under this subunit:
- [this subunit], SUFU [hu.MAP]
- ZACN, [this subunit] [hu.MAP3]
- CDCP2, [this subunit] [hu.MAP3]
- LOXL3, SP2, [this subunit] [hu.MAP2]
- ZACN, MPPE1, [this subunit] [hu.MAP2]
- MPPE1, CDCP2, [this subunit] [hu.MAP3]
- UGT3A2, MPPE1, [this subunit] [hu.MAP3]
- UGT3A2, MPPE1, PIGB, [this subunit] [hu.MAP3]
- SLC43A1, ZACN, [this subunit], SLC41A3 [hu.MAP]
- ICAM4, MPPE1, [this subunit], TMEM186 [hu.MAP2]
- GJB2, ZACN, PLPPR3, [this subunit], SLC47A1 [hu.MAP3]
- SLC43A1, GJB2, ZACN, PLPPR3, [this subunit], SLC47A1 [hu.MAP3]

Subunit: EDEM1